KBase model GCF_000213215.1: genome-scale metabolic model of Acidianus hospitalis W1

The model has 793 reactions, 826 metabolites and 363 genes. Metabolites by compartment: cytosol 777, extracellular space 49.
The model file names no subsystems; reactions are grouped by the subsystem or pathway that their identifiers have in BiGG, VMH, KEGG or MetaCyc, so a group may be only a fragment of its pathway.

Subsystems (reactions, genes):
- Reactions with no subsystem: 152, 64
- Exchange and demand reactions: 52, 0
- Purine metabolism: 37, 22
- Transport: 37, 18
- Porphyrin and chlorophyll metabolism: 31, 17
- Pyrimidine metabolism: 29, 20
- Phenylalanine, tyrosine and tryptophan biosynthesis: 18, 15
- Lipopolysaccharide biosynthesis: 18, 0
- Fatty acid elongation: 17, 4
- Glycine, serine and threonine metabolism: 16, 22
- Fatty acid biosynthesis: 15, 5
- Glycolysis / Gluconeogenesis: 15, 21
- Arginine and proline metabolism: 14, 11
- Glycerophospholipid metabolism: 14, 1
- Oxidative Phosphorylation: 12, 13
- Pantothenate and CoA biosynthesis: 12, 6
- Nicotinate and nicotinamide metabolism: 12, 10
- Pentose phosphate pathway: 12, 11
- Histidine metabolism: 11, 10
- Alanine, aspartate and glutamate metabolism: 11, 12
- Cysteine and methionine metabolism: 11, 10
- Ubiquinone and other terpenoid-quinone biosynthesis: 11, 2
- Terpenoid backbone biosynthesis: 10, 5
- Folate biosynthesis: 10, 2
- Lipopolysaccharide Biosynthesis / Recycling: 10, 0
- Riboflavin metabolism: 9, 4
- Valine, leucine and isoleucine biosynthesis: 9, 6
- Lysine biosynthesis: 9, 4
- Citrate cycle (TCA cycle): 8, 7
- Valine, leucine and isoleucine degradation: 8, 6
- Amino sugar and nucleotide sugar metabolism: 8, 5
- Thiamine metabolism: 6, 5
- Fatty Acid Degradation: 6, 4
- Streptomycin biosynthesis: 6, 3
- Transport, Inner Membrane: 6, 5
- Starch and sucrose metabolism: 5, 3
- Inorganic Ion Transport and Metabolism: 5, 1
- Propanoate metabolism: 5, 4
- Peptidoglycan biosynthesis: 5, 5
- Cofactor and Prosthetic Group Biosynthesis: 5, 2
- Pyruvate metabolism: 4, 5
- L-lysine biosynthesis V: 4, 4
- Fructose and mannose metabolism: 3, 3
- Inositol phosphate metabolism: 3, 3
- Methane metabolism: 3, 7
- beta-Alanine metabolism: 3, 3
- Glyoxylate and dicarboxylate metabolism: 3, 4
- Nitrogen metabolism: 3, 0
- D-Glutamine and D-glutamate metabolism: 3, 0
- Pentose and glucuronate interconversions: 2, 3
- superpathway of chorismate metabolism: 2, 1
- Tyrosine metabolism: 2, 1
- Citric Acid Cycle: 2, 4
- Glutathione metabolism: 2, 6
- Phenylalanine metabolism: 2, 3
- adenosylcobalamin biosynthesis II (aerobic): 2, 1
- aerobic respiration I (cytochrome c): 2, 6
- Vitamin B6 metabolism: 2, 4
- Carbon fixation in photosynthetic organisms: 2, 2
- long-chain fatty acid activation: 2, 1
- Valine, leucine, and isoleucine metabolism: 2, 2
- Glycerolipid metabolism: 2, 4
- Transport, extracellular: 2, 1
- Lipid A-core biosynthesis (E. coli K-12): 2, 0
- Caffeine metabolism: 2, 0
- Cell Envelope Biosynthesis: 2, 0
- Fatty Acid Metabolism: 2, 0
- Biosynthesis of siderophore group nonribosomal peptides: 1, 1
- Benzoate degradation: 1, 2
- Alternate Carbon Metabolism: 1, 1
- (aminomethyl)phosphonate degradation: 1, 1
- Cysteine Metabolism: 1, 1
- Transport, Vacuolar: 1, 0
- Purine and Pyrimidine Biosynthesis: 1, 1
- Cyanoamino acid metabolism: 1, 1
- Peptidoglycan Metabolism: 1, 3
- Synthesis and degradation of ketone bodies: 1, 1
- 1,3-propanediol biosynthesis (engineered): 1, 1
- Lipoic acid metabolism: 1, 2
- superoxide radicals degradation: 1, 1
- Lysine degradation: 1, 0
- Galactose metabolism: 1, 1
- Oxidoreduction of electron transfer metabolites: 1, 9
- Alanine and Aspartate Metabolism: 1, 1
- Biotin metabolism: 1, 1
- Butanoate metabolism: 1, 1
- enterobacterial common antigen biosynthesis: 1, 1
- Methionine and cysteine metabolism: 1, 1
- Central Metabolism: 1, 4
- Carbon fixation pathways in prokaryotes: 1, 4
- arsenic detoxification (mammals): 1, 1
- superpathway of histidine, purine, and pyrimidine biosynthesis: 1, 1
- superpathway of purine nucleotides de novo biosynthesis II: 1, 1
- Fatty acid activation: 1, 1
- superpathway of (Kdo)2-lipid A biosynthesis: 1, 0
- Nucleotide Metabolism: 1, 0
- Teichoic acid biosynthesis: 1, 0
- L-lysine biosynthesis I: 1, 0
- Sulfur metabolism: 1, 0
- L-leucine degradation I: 1, 0
- Toluene degradation: 1, 0
- One carbon pool by folate: 1, 0
- Fatty acid synthesis: 1, 0
- Chloroalkane and chloroalkene degradation: 1, 0
- D-Alanine metabolism: 1, 0
- L-isoleucine degradation I: 1, 0
- Threonine and Lysine Metabolism: 1, 0
- Channel-type facilitator: 1, 0

Biomass reaction GramNegativeBiomass auto biomass: 35.5403 H2O + 40.1102 ATP + 0.00309647 NAD + 0.00309647 NADP + 0.00309647 CoA + 0.00309647 FAD + 0.00309647 Pyridoxal phosphate + 0.00309647 S-Adenosyl-L-methionine + 0.219088 L-Glutamate + 0.00309647 Heme + 0.00309647 Mn2+ + 0.50987 Glycine + 0.00309647 Zn2+ + 0.427934 L-Alanine + 0.135407 GTP + 0.285438 L-Lysine + 0.200831 L-Aspartate + 0.00309647 GSH + 0.00309647 Sulfate + 0.246697 L-Arginine + 0.0841036 CTP + 0.219088 L-Glutamine + 0.179456 L-Serine + 0.00309647 TPP + 0.00309647 Cu2+ + 0.127801 L-Methionine + 0.0908319 UTP + 0.00309647 Ca2+ + 0.0472019 L-Tryptophan + 0.154519 L-Phenylalanine + 0.120677 L-Tyrosine + 0.0761465 L-Cysteine + 0.00309647 Tetrahydrofolate + 0.00309647 Cl- + 0.375389 L-Leucine + 0.0211187 dATP + 0.00309647 Putrescine + 0.0792636 L-Histidine + 0.184355 L-Proline + 0.200831 L-Asparagine + 0.00309647 Co2+ + 0.352233 L-Valine + 0.211073 L-Threonine + 0.00309647 Calomide + 0.00309647 10-Formyltetrahydrofolate + 0.00309647 K+ + 0.00309647 Riboflavin + 0.0109279 dGTP + 0.00309647 Mg + 0.00309647 Spermidine + 0.241799 L-Isoleucine + 0.00309647 5-Methyltetrahydrofolate + 0.0109279 dCTP + 0.0211187 TTP + 0.00309647 Siroheme + 0.0250106 Bactoprenyl diphosphate + 0.00309647 Fe2+ + 0.00309647 fe3 + 0.00309647 ACP + 0.00309647 2-Demethylmenaquinone 8 + 0.0250106 core oligosaccharide lipid A + 0.00309647 Menaquinone 8 + 0.010648 phosphatidylethanolamine dioctadecanoyl + 0.010648 Phosphatidylglycerol dioctadecanoyl + 0.00309647 Ubiquinone-8 + 0.0250106 Peptidoglycan polymer (n subunits) + 0.010648 Diisoheptadecanoylphosphatidylethanolamine + 0.010648 Dianteisoheptadecanoylphosphatidylethanolamine + 0.010648 Diisoheptadecanoylphosphatidylglycerol + 0.010648 Dianteisoheptadecanoylphosphatidylglycerol + 0.010648 Stearoylcardiolipin (B. subtilis) + 0.010648 Isoheptadecanoylcardiolipin (B. subtilis) + 0.010648 Anteisoheptadecanoylcardiolipin (B. subtilis) + Protein biosynthesis + DNA replication + RNA transcription => 40 ADP + 39.9969 Phosphate + 0.484611 PPi + 40 H+ + 0.00309647 Dimethylbenzimidazole + 0.00309647 Cobinamide + Biomass + 0.00309647 apo-ACP + 0.0250106 Peptidoglycan polymer (n-1 subunits)